Organism: Lolium perenne
Source: MapMan bin assignment (PLAZA 5.0)

Genes assigned to this bin (1):
- V3.Lp_chr1_0G14440

MapMan bin: Cell cycle organisation > DNA replication > preinitiation > MCM replicative DNA helicase complex > component MCM3
Identifier: 13.2.1.2.2
Parent bin: Cell cycle organisation > DNA replication > preinitiation > MCM replicative DNA helicase complex
